Arginine and proline metabolism in Micromonospora siamensis DSM 45097
Subsystem of EMBL GEMs Micromonospora siamensis DSM 45097, a genome-scale metabolic model of Micromonospora siamensis DSM 45097. It holds 37 reactions and 37 genes.
The model file names no subsystems; reactions are grouped by the subsystem or pathway that their identifiers have in BiGG, VMH, KEGG or MetaCyc, so a group may be only a fragment of its pathway.

1. Acetylornithine deacetylase (ACODA), EC 3.5.1.16
   N2-Acetyl-L-ornithine + H2O -> Acetate + Ornithine  (cytosol)
   Genes: WP_088971294.1

2. Ornithine carbamoyltransferase (OCBT), EC 2.1.3.3
   Carbamoyl phosphate + Ornithine <-> L-Citrulline + H+ + Phosphate  (cytosol)
   Genes: WP_088970992.1

3. Argininosuccinate synthase (ARGSS), EC 6.3.4.5
   L-Aspartate + ATP + L-Citrulline -> AMP + N(omega)-(L-Arginino)succinate + H+ + Diphosphate  (cytosol)
   Genes: WP_088970994.1

4. Argininosuccinate lyase (ARGSL), EC 4.3.2.1
   N(omega)-(L-Arginino)succinate <-> L-Arginine + Fumarate  (cytosol)
   Genes: WP_088970995.1

5. Ornithine cyclodeaminase (ORNCD), EC 4.3.1.12
   Ornithine -> Ammonium + L-Proline  (cytosol)
   Genes: WP_088970376.1

6. Proline dehydrogenase (PROD2), EC 1.5.99.8
   FAD + L-Proline -> 1-Pyrroline-5-carboxylate + FADH2 + H+  (cytosol)
   Genes: WP_088968676.1 or WP_088973344.1

7. 1-pyrroline-5-carboxylate dehydrogenase (P5CD), EC 1.5.1.12
   1-Pyrroline-5-carboxylate + 2 H2O + NAD+ -> L-Glutamate + H+ + NADH  (cytosol)
   Genes: WP_088968676.1 or WP_088973541.1

8. N-acetylglutamate synthase (ACGS), EC 2.3.1.1
   Acetyl-CoA + L-Glutamate -> N-Acetyl-L-glutamate + CoA + H+  (cytosol)
   Genes: WP_088969836.1 or WP_088970989.1

9. Acetylglutamate kinase (ACGK), EC 2.7.2.8
   N-Acetyl-L-glutamate + ATP -> N-Acetyl-L-glutamyl 5-phosphate + ADP  (cytosol)
   Genes: WP_088970990.1

10. N-acetyl-g-glutamyl-phosphate reductase (AGPR), EC 1.2.1.38
   N-Acetyl-L-glutamate 5-semialdehyde + NADP+ + Phosphate <-> N-Acetyl-L-glutamyl 5-phosphate + H+ + NADPH  (cytosol)
   Genes: WP_088970988.1

11. Acetylornithine transaminase (ACOTA), EC 2.6.1.11
   N2-Acetyl-L-ornithine + 2-Oxoglutarate <-> N-Acetyl-L-glutamate 5-semialdehyde + L-Glutamate  (cytosol)
   Genes: WP_088970991.1

12. N-acetylornithine deacetylase (NACODA)
   N-Acetyl-L-glutamate 5-semialdehyde + H2O -> Acetate + L-Glutamate 5-semialdehyde  (cytosol)
   Genes: WP_088971294.1

13. L-glutamate 5-semialdehyde dehydratase (spontaneous) (G5SADs)
   L-Glutamate 5-semialdehyde -> 1-Pyrroline-5-carboxylate + H+ + H2O  (cytosol)
   Genes: none (spontaneous)

14. Pyrroline-5-carboxylate reductase (P5CR), EC 1.5.1.2
   1-Pyrroline-5-carboxylate + 2 H+ + NADPH -> NADP+ + L-Proline  (cytosol)
   Genes: WP_088972403.1

15. Pyrroline-5-carboxylate reductase(nadh) (P5CRx), EC 1.5.99.8
   1-Pyrroline-5-carboxylate + 2 H+ + NADH -> NAD+ + L-Proline  (cytosol)
   Genes: WP_088972403.1

16. Glutamate 5-kinase (GLU5K), EC 2.7.2.11
   ATP + L-Glutamate -> ADP + L-Glutamate 5-phosphate  (cytosol)
   Genes: WP_088973287.1

17. Glutamate-5-semialdehyde dehydrogenase (G5SD), EC 1.2.1.41
   L-Glutamate 5-phosphate + H+ + NADPH -> L-Glutamate 5-semialdehyde + NADP+ + Phosphate  (cytosol)
   Genes: WP_088973288.1

18. Glutamate 5 semialdehyde dehydrogenase (G5SD2), EC 1.2.1.41
   L-Glutamate 5-phosphate + H+ + NADH -> L-Glutamate 5-semialdehyde + NAD+ + Phosphate  (cytosol)
   Genes: WP_088973288.1

19. 2-keto-4-methylthiobutyrate transamination (UNK3), EC 2.6.1.5, 2.6.1.57
   L-Glutamate + 2-keto-4-methylthiobutyrate -> 2-Oxoglutarate + L-Methionine  (cytosol)
   Genes: WP_088971354.1

20. 4-aminobutyrate transaminase (ABTA), EC 2.6.1.19
   4-Aminobutanoate + 2-Oxoglutarate -> L-Glutamate + Succinic semialdehyde  (cytosol)
   Genes: WP_088969935.1

21. Gamma-hydroxybutyrate dehydrogenase (NADH) (GHBDHx), EC 1.1.1.61
   H+ + NADH + Succinic semialdehyde <-> Gamma-hydroxybutyrate + NAD+  (cytosol)
   Genes: WP_088972846.1

22. Succinate-semialdehyde dehydrogenase (NAD) (SSALx), EC 1.2.1.24
   H2O + NAD+ + Succinic semialdehyde -> 2 H+ + NADH + Succinate  (cytosol)
   Genes: WP_088969937.1 or WP_088970842.1 or WP_088972846.1 or (WP_088968717.1 and WP_088970804.1)

23. Succinate-semialdehyde dehydrogenase (NADP) (SSALy), EC 1.2.1.79
   H2O + NADP+ + Succinic semialdehyde -> 2 H+ + NADPH + Succinate  (cytosol)
   Genes: WP_088968717.1 or WP_088969937.1 or WP_088970804.1 or WP_088970842.1 or WP_088972914.1 or (WP_088968717.1 and WP_088970804.1)

24. Ornithine transaminase (ORNTA), EC 2.6.1.13
   2-Oxoglutarate + Ornithine -> L-Glutamate + L-Glutamate 5-semialdehyde  (cytosol)
   Genes: WP_088970578.1 or WP_088974000.1

25. Putrescine Transaminase (PTRCTA), EC 2.6.1.82
   2-Oxoglutarate + Putrescine -> 4-Aminobutanal + L-Glutamate  (cytosol)
   Genes: WP_088970578.1

26. Aminobutyraldehyde dehydrogenase (ABUTD), EC 1.2.1.3
   4-Aminobutanal + H2O + NAD+ -> 4-Aminobutanoate + 2 H+ + NADH  (cytosol)
   Genes: WP_088969936.1 or WP_088973510.1

27. Adenosylmethionine decarboxylase (ADMDC), EC 4.1.1.50
   S-Adenosyl-L-methionine + H+ -> S-Adenosylmethioninamine + CO2  (cytosol)

28. Spermidine synthase (SPMS), EC 2.5.1.16
   S-Adenosylmethioninamine + Putrescine -> 5-Methylthioadenosine + H+ + Spermidine  (cytosol)
   Genes: WP_088969174.1

29. 5  methylthioadenosine phosphorylase (MTAP), EC 2.4.2.28
   5-Methylthioadenosine + Phosphate -> Adenine + 5-Methylthio-5-deoxy-D-ribose 1-phosphate  (cytosol)
   Genes: WP_088969973.1

30. 5-methylthioribose-1-phosphate isomerase (MTRI), EC 5.3.1.23
   5-Methylthio-5-deoxy-D-ribose 1-phosphate <-> 5-Methylthio-5-deoxy-D-ribulose 1-phosphate  (cytosol)

31. 5-Methylthio-5-deoxy-D-ribulose 1-phosphate dehydratase (MDRPD), EC 4.2.1.109
   5-Methylthio-5-deoxy-D-ribulose 1-phosphate -> H2O + 2,3-diketo-5-methylthio-1-phosphopentane  (cytosol)

32. 2,3-diketo-5-methylthio-1-phosphopentane degradation reaction (DKMPPD3)
   3 H2O + 2 NAD+ + 2,3-diketo-5-methylthio-1-phosphopentane -> Formate + 4 H+ + 2 NADH + Phosphate + 2-keto-4-methylthiobutyrate  (cytosol)

33. Glutathionylspermidine synthetase (GSPMDS), EC 6.3.1.8, 6.3.1.9
   ATP + Reduced glutathione + Spermidine -> ADP + Glutathionylspermidine + H+ + Phosphate  (cytosol)
   Genes: WP_088968604.1

34. Glutathionylspermidine amidase (GSPMDA), EC 3.5.1.-, 3.5.1.78
   Glutathionylspermidine + H2O -> Reduced glutathione + Spermidine  (cytosol)
   Genes: WP_088968604.1

35. Agmatinase (AGMT), EC 3.5.3.11
   Agmatine + H2O -> Putrescine + Urea  (cytosol)
   Genes: WP_088969929.1 or WP_088970653.1

36. Aminopeptidase (pro-gly) (AMPTASEPG)
   H2O + L-Prolinylglycine -> Glycine + L-Proline  (cytosol)
   Genes: WP_088972453.1 or WP_088973493.1

37. Carbamoyl-phosphate synthase (glutamine-hydrolysing) (CBPS), EC 6.3.5.5
   2 ATP + L-Glutamine + H2O + Bicarbonate -> 2 ADP + Carbamoyl phosphate + L-Glutamate + 2 H+ + Phosphate  (cytosol)
   Genes: WP_088970956.1 or WP_088970957.1

Genes: WP_088969935.1, WP_088969936.1, WP_088973510.1, WP_088970990.1, WP_088969836.1, WP_088970989.1, WP_088971294.1, WP_088970991.1, WP_088969929.1, WP_088970653.1, WP_088970988.1, WP_088972453.1, WP_088973493.1, WP_088970995.1, WP_088970994.1, WP_088970956.1, WP_088970957.1, WP_088973288.1, WP_088972846.1, WP_088973287.1, WP_088968604.1, WP_088969973.1, WP_088970992.1, WP_088970376.1, WP_088970578.1, WP_088974000.1, WP_088968676.1, WP_088973541.1, WP_088972403.1, WP_088973344.1, WP_088969174.1, WP_088969937.1, WP_088970842.1, WP_088968717.1, WP_088970804.1, WP_088972914.1, WP_088971354.1